# Pentose and glucuronate interconversions - Ruminiclostridium herbifermentans
KEGG pathway rher00040
Organism: Ruminiclostridium herbifermentans (Prokaryotes > Bacteria > Clostridia > Ruminiclostridium)
The steps and any description are KEGG's general ones. This genome's genes are matched to them by orthology.
Class: Metabolism > Carbohydrate metabolism

[Glucuronate degradation, glucuronate => pyruvate + glyceraldehyde-3P (module M00061, complete in this genome)]
1. D-Glucuronate <=> D-Fructuronate (R01482, EC 5.3.1.12). Catalysed by glucuronate isomerase: uxaC (EHE19_002100).
2. D-Fructuronate <=> D-Mannonate. D-Mannonate + NAD+ <=> D-Fructuronate + NADH + H+ (R02454, EC 1.1.1.57). Catalysed by fructuronate reductase: EHE19_002120.
3. D-Mannonate <=> 2-Dehydro-3-deoxy-D-gluconate. D-Mannonate <=> 2-Dehydro-3-deoxy-D-gluconate + H2O (R05606, EC 4.2.1.8). Catalysed by mannonate dehydratase: uxuA (EHE19_002125).
4. 2-Dehydro-3-deoxy-D-gluconate <=> 2-Dehydro-3-deoxy-6-phospho-D-gluconate. ATP + 2-Dehydro-3-deoxy-D-gluconate <=> ADP + 2-Dehydro-3-deoxy-6-phospho-D-gluconate (R01541, EC 2.7.1.45). Catalysed by 2-dehydro-3-deoxygluconokinase: EHE19_002110.
5. 2-Dehydro-3-deoxy-6-phospho-D-gluconate <=> Pyruvate + D-Glyceraldehyde 3-phosphate. 2-Dehydro-3-deoxy-6-phospho-D-gluconate <=> D-Glyceraldehyde 3-phosphate + Pyruvate (R05605, EC 4.1.2.14). Catalysed by 2-dehydro-3-deoxyphosphogluconate aldolase / (4S)-4-hydroxy-2-oxoglutarate aldolase: EHE19_002105.

[Further reactions]
* UDP-glucose <=> UDP-glucuronate. UDP-glucose + H2O + 2 NAD+ <=> UDP-glucuronate + 2 NADH + 2 H+ (R00286, EC 1.1.1.22). Catalysed by UDPglucose 6-dehydrogenase: EHE19_017540.
* D-Glucuronate <=> L-Gulonate. L-Gulonate + NADP+ <=> D-Glucuronate + NADPH + H+ (R01481, EC 1.1.1.2). Catalysed by alcohol dehydrogenase (NADP+): EHE19_007170.
* Xylitol <=> D-Xylulose. Xylitol + NAD+ <=> D-Xylulose + NADH + H+ (R01896, EC 1.1.1.14). Catalysed by L-iditol 2-dehydrogenase: EHE19_007160, EHE19_009410.
* D-Xylulose <=> D-Xylulose 5-phosphate. ATP + D-Xylulose <=> ADP + D-Xylulose 5-phosphate (R01639, EC 2.7.1.17). Catalysed by xylulokinase: xylB (EHE19_018770).
* Digalacturonate => D-Galacturonate. Digalacturonate + H2O <=> 2 D-Galacturonate (R07413, EC 3.2.1.67). Catalysed by galacturan 1,4-alpha-galacturonidase: EHE19_006595.
* D-Glucose 1-phosphate => UDP-glucose. UTP + D-Glucose 1-phosphate <=> Diphosphate + UDP-glucose (R00289, EC 2.7.7.9). Catalysed by UTP--glucose-1-phosphate uridylyltransferase: galU (EHE19_018635).
* D-Galacturonate <=> D-Tagaturonate (R01983, EC 5.3.1.12). Catalysed by glucuronate isomerase: uxaC.
* D-Xylose <=> D-Xylulose (R01432, EC 5.3.1.5). Catalysed by xylose isomerase: xylA (EHE19_018760).
* Pectate => 4-(4-Deoxy-alpha-D-gluc-4-enuronosyl)-D-galacturonate. Pectate <=> 4-(4-Deoxy-alpha-D-gluc-4-enuronosyl)-D-galacturonate + Pectate (R02361, EC 4.2.2.2). Catalysed by pectate lyase: EHE19_014730.
* D-Ribulose 5-phosphate <=> D-Xylulose 5-phosphate (R01529, EC 5.1.3.1). Catalysed by ribulose-phosphate 3-epimerase: EHE19_011730.
* D-Ribulose <=> D-Ribulose 5-phosphate. ATP + D-Ribulose <=> ADP + D-Ribulose 5-phosphate (R01526, EC 2.7.1.16). Catalysed by ribulokinase: EHE19_007155.
* L-Arabinose <=> L-Ribulose (R01761, EC 5.3.1.4). Catalysed by L-arabinose isomerase: araA (EHE19_017220).
* L-Ribulose <=> L-Ribulose 5-phosphate. ATP + L-Ribulose <=> ADP + L-Ribulose 5-phosphate (R02439, EC 2.7.1.16). Catalysed by ribulokinase: EHE19_007155.
* L-Ribulose 5-phosphate <=> D-Xylulose 5-phosphate (R05850, EC 5.1.3.4). Catalysed by L-ribulose-5-phosphate 4-epimerase: araD (EHE19_017215).

[Modules complete in this genome]
* Glucuronate degradation, glucuronate => pyruvate + glyceraldehyde-3P (M00061)
